Phospholipase D signaling pathway - Lagenorhynchus albirostris (white-beaked dolphin)
KEGG pathway lalb04072
Organism: Lagenorhynchus albirostris (white-beaked dolphin) (Eukaryotes > Animals > Mammals > Artiodactyla)
The steps and any description are KEGG's general ones. This genome's genes are matched to them by orthology.
Class: Environmental Information Processing > Signal transduction

Interactions and regulation (reference wiring, genes placed by orthology)
  Key: -> activation, -| inhibition, => induced expression, =| repressed expression, --- binding, -+- dissociation, ..> indirect effect, -/- lost interaction, ... state change.
  EGF -> EGFR group (EGFR, PDGFRA, PDGFRB, KIT, INSR)
  EGFR group -> GRB2; SHC1 group (SHC1, SHC2, SHC3, SHC4); GAB1/GAB2; PTPN11/132515353 [PTPN11]; PIK3CD group (PIK3CD, PIK3CB, PIK3CA, PIK3R3, PIK3R1, PIK3R2)
  SHC1 group -> SOS2/SOS1
  SOS2/SOS1 -> HRAS group (HRAS, KRAS, NRAS, MRAS, RRAS, RRAS2, 132518481 [HRAS])
  HRAS group -> 132523244 [RALGDS]
  132523244 [RALGDS] -> RALA/RALB
  RALA/RALB -> PLD2/PLD1
  PLD2/PLD1 -> Phosphatidate
  Phosphatidate -> MTOR; SPHK2/SPHK1; RAF1; PIP5K1A/PIP5K1C/PIP5K1B
  RAF1 -> MAP2K1/MAP2K2 (phosphorylation)
  MAP2K1/MAP2K2 -> MAPK3/MAPK1 (phosphorylation)
  SPHK2/SPHK1 -> Sphingosine 1-phosphate
  PIP5K1A/PIP5K1C/PIP5K1B -> 1-Phosphatidyl-D-myo-inositol 4,5-bisphosphate
  1-Phosphatidyl-D-myo-inositol 4,5-bisphosphate -> PLD2/PLD1
  GRB2 -> SOS2/SOS1
  PTPN11/132515353 [PTPN11] -> SOS2/SOS1
  GAB1/GAB2 -> SOS2/SOS1
  PIK3CD group -> Phosphatidylinositol-3,4,5-trisphosphate
  Phosphatidylinositol-3,4,5-trisphosphate -> AKT3/AKT2/AKT1; ARF1/ARF6/132511677 [ARF1_2]; RHOA
  AKT3/AKT2/AKT1 -| TSC1/TSC2 (phosphorylation)
  TSC1/TSC2 -| RHEB/132527839 [RHEB]
  RHEB/132527839 [RHEB] -> MTOR
  RHOA -> PLD2/PLD1
  ARF1/ARF6/132511677 [ARF1_2] -> PLD2/PLD1
  PDGFA group (PDGFA, PDGFB, PDGFC, PDGFD) -> EGFR group
  KITLG -> EGFR group
  INS -> EGFR group
  PLCG1/PLCG2 -> D-myo-Inositol 1,4,5-trisphosphate; Diacylglycerol
  Diacylglycerol -> PRKCA
  PRKCA -> PLD2/PLD1
  F2 -> AGTR1 group (AGTR1, F2R, GRM1, GRM2, GRM3, GRM4, GRM5, GRM6, GRM7, GRM8, AVPR1A, AVPR1B, AVPR2, LPAR1, LPAR2, LPAR3, LPAR4, LPAR5, LPAR6, PTGFR, CXCR1, 132521647 [CXCR2])
  AGTR1 group -> PLCB4 group (PLCB4, PLCB1, PLCB2, PLCB3) (indirect effect)
  AGTR1 group -> GNA12; GNA13; GNAS/132505630 [GNAS]
  GNA12 -> PTK2B
  PTK2B -> RHOA
  PLCB4 group -> Diacylglycerol
  GNAS/132505630 [GNAS] -> ADCY1 group (ADCY1, ADCY2, ADCY3, ADCY4, ADCY5, ADCY6, ADCY7, ADCY8, ADCY9)
  ADCY1 group -> 3',5'-Cyclic AMP
  3',5'-Cyclic AMP -> RAPGEF3/RAPGEF4
  RAPGEF3/RAPGEF4 -> RRAS/RRAS2
  RRAS/RRAS2 -> PLD2/PLD1
  GNA13 -> PIK3CG/PIK3R6/PIK3R5
  PIK3CG/PIK3R6/PIK3R5 -> Phosphatidylinositol-3,4,5-trisphosphate
  Phosphatidylinositol-3,4,5-trisphosphate -> CYTH3 group (CYTH3, CYTH2, CYTH1, CYTH4)
  CYTH3 group -> ARF1/132511677 [ARF1_2]
  ARF1/132511677 [ARF1_2] -> PLD2/PLD1
  AGT -> AGTR1 group
  FCER1A/FCER1G/132525144 [MS4A2] -> FYN; SYK
  FYN -> GAB2 (phosphorylation)
  GAB2 -> PIK3CD group
  SYK -> GAB2 (phosphorylation)
  AVP -> AGTR1 group
  Prostaglandin F2alpha -> AGTR1 group
  1-Acyl-sn-glycerol 3-phosphate -> AGTR1 group
  L-Glutamate -> AGTR1 group
  CXCL8 -> AGTR1 group

Genes
  PIP5K1A (132514235): 1-phosphatidylinositol-4-phosphate 5-kinase [K00889; EC 2.7.1.68]
  PIP5K1C (132517789): 1-phosphatidylinositol-4-phosphate 5-kinase [K00889; EC 2.7.1.68]
  PIP5K1B (132523605): 1-phosphatidylinositol-4-phosphate 5-kinase [K00889; EC 2.7.1.68]
  DGKH (132508545): diacylglycerol kinase (ATP) [K00901; EC 2.7.1.107]
  DGKE (132511505): diacylglycerol kinase (ATP) [K00901; EC 2.7.1.107]
  DGKK (132513853): diacylglycerol kinase (ATP) [K00901; EC 2.7.1.107]
  DGKQ (132520101): diacylglycerol kinase (ATP) [K00901; EC 2.7.1.107]
  DGKG (132521064): diacylglycerol kinase (ATP) [K00901; EC 2.7.1.107]
  DGKD (132522002): diacylglycerol kinase (ATP) [K00901; EC 2.7.1.107]
  DGKI (132524110): diacylglycerol kinase (ATP) [K00901; EC 2.7.1.107]
  DGKB (132524270): diacylglycerol kinase (ATP) [K00901; EC 2.7.1.107]
  DGKZ (132525826): diacylglycerol kinase (ATP) [K00901; EC 2.7.1.107]
  DGKA (132529443): diacylglycerol kinase (ATP) [K00901; EC 2.7.1.107]
  PIK3CD (132515254): phosphatidylinositol-4,5-bisphosphate 3-kinase catalytic subunit alpha/beta/delta [K00922; EC 2.7.1.153]
  PIK3CB (132520904): phosphatidylinositol-4,5-bisphosphate 3-kinase catalytic subunit alpha/beta/delta [K00922; EC 2.7.1.153]
  PIK3CA (132521007): phosphatidylinositol-4,5-bisphosphate 3-kinase catalytic subunit alpha/beta/delta [K00922; EC 2.7.1.153]
  PLPP3 (132514744): phospholipid phosphatase [K01080; EC 3.1.3.4, 3.1.3.113, 3.1.3.114, 3.1.3.115]
  PLPP1 (132516821): phospholipid phosphatase [K01080; EC 3.1.3.4, 3.1.3.113, 3.1.3.114, 3.1.3.115]
  PLPP2 (132517867): phospholipid phosphatase [K01080; EC 3.1.3.4, 3.1.3.113, 3.1.3.114, 3.1.3.115]
  PLD2 (132511805): phospholipase D1/2 [K01115; EC 3.1.4.4]
  PLD1 (132520999): phospholipase D1/2 [K01115; EC 3.1.4.4]
  PLCG1 (132506479): phosphatidylinositol phospholipase C, gamma-1 [K01116; EC 3.1.4.11]
  F2 (132525172): coagulation factor II (thrombin) [K01313; EC 3.4.21.5]
  DNM3 (132510787): dynamin 1/3 [K01528; EC 3.6.5.5]
  DNM1 (132523320): dynamin 1/3 [K01528; EC 3.6.5.5]
  PIK3R3 (132514819): phosphoinositide-3-kinase regulatory subunit alpha/beta/delta [K02649]
  PIK3R1 (132516864): phosphoinositide-3-kinase regulatory subunit alpha/beta/delta [K02649]
  PIK3R2 (132517475): phosphoinositide-3-kinase regulatory subunit alpha/beta/delta [K02649]
  PRKCA (132511773): classical protein kinase C alpha type [K02677; EC 2.7.11.13]
  132518481: GTPase HRas [K02833]
  HRAS (132525489): GTPase HRas [K02833]
  SOS2 (132516433): son of sevenless [K03099]
  SOS1 (132531041): son of sevenless [K03099]
  F2R (132518113): coagulation factor II (thrombin) receptor [K03914]
  AGTR1 (132520388): angiotensin II receptor type 1 [K04166]
  CXCR1 (132521646): C-X-C chemokine receptor type 1 [K04175]
  AVPR1A (132528710): arginine vasopressin receptor 1A [K04226]
  AVPR1B (132515753): arginine vasopressin receptor 1B [K04227]
  AVPR2 (132513627): arginine vasopressin receptor 2 [K04228]
  PTGFR (132516112): prostaglandin F receptor [K04262]
  LPAR6 (132508565): lysophosphatidic acid receptor 6 [K04273]
  LPAR4 (132513740): lysophosphatidic acid receptor 4 [K04275]
  LPAR1 (132522788): lysophosphatidic acid receptor 1 [K04289]
  LPAR2 (132518670): lysophosphatidic acid receptor 2 [K04291]
  LPAR3 (132514662): lysophosphatidic acid receptor 3 [K04294]
  GNA12 (132505945): guanine nucleotide-binding protein subunit alpha-12 [K04346]
  RAPGEF4 (132522300): Rap guanine nucleotide exchange factor 4 [K04351]
  EGF (132519463): epidermal growth factor [K04357]
  PDGFA (132505226): platelet-derived growth factor subunit A [K04359]
  EGFR (132524903): epidermal growth factor receptor [K04361; EC 2.7.10.1]
  PDGFRA (132519840): platelet-derived growth factor receptor alpha [K04363; EC 2.7.10.1]
  GRB2 (132511727): growth factor receptor-bound protein 2 [K04364]
  RAF1 (132526780): RAF proto-oncogene serine/threonine-protein kinase [K04366; EC 2.7.11.1]
  MAP2K1 (132522244): mitogen-activated protein kinase kinase 1 [K04368; EC 2.7.12.2]
  MAP2K2 (132517752): mitogen-activated protein kinase kinase 2 [K04369; EC 2.7.12.2]
  MAPK3 (132504703): mitogen-activated protein kinase 1/3 [K04371; EC 2.7.11.24]
  MAPK1 (132532361): mitogen-activated protein kinase 1/3 [K04371; EC 2.7.11.24]
  AKT3 (132508501): RAC serine/threonine-protein kinase [K04456; EC 2.7.11.1]
  AKT2 (132510312): RAC serine/threonine-protein kinase [K04456; EC 2.7.11.1]
  AKT1 (132520052): RAC serine/threonine-protein kinase [K04456; EC 2.7.11.1]
  RHOA (132527016): Ras homolog gene family, member A [K04513]
  INS (132526579): insulin [K04526]
  INSR (132517699): insulin receptor [K04527; EC 2.7.10.1]
  GRM1 (132530407): (RefSeq) metabotropic glutamate receptor 1 isoform X1 [K04603]
  GRM5 (132525331): metabotropic glutamate receptor 5 [K04604]
  GRM2 (132526960): metabotropic glutamate receptor 2 [K04605]
  GRM3 (132524299): metabotropic glutamate receptor 3 [K04606]
  GRM4 (132528110): metabotropic glutamate receptor 4 [K04607]
  GRM6 (132518445): (RefSeq) metabotropic glutamate receptor 6 [K04608]
  GRM7 (132527837): (RefSeq) metabotropic glutamate receptor 7 isoform X1 [K04609]
  GRM8 (132524144): (RefSeq) metabotropic glutamate receptor 8 [K04610]
  132505630: guanine nucleotide-binding protein G(s) subunit alpha [K04632]
  GNAS (132506025): guanine nucleotide-binding protein G(s) subunit alpha [K04632]
  GNA13 (132510910): guanine nucleotide-binding protein subunit alpha-13 [K04639]
  SPHK2 (132510490): sphingosine kinase [K04718; EC 2.7.1.91]
  SPHK1 (132511976): sphingosine kinase [K04718; EC 2.7.1.91]
  132521647: C-X-C chemokine receptor type 2 [K05050]
  PDGFRB (132517209): platelet-derived growth factor receptor beta [K05089; EC 2.7.10.1]
  KIT (132519344): proto-oncogene tyrosine-protein kinase Kit [K05091; EC 2.7.10.1]
  AVP (132505299): arginine vasopressin [K05242]
  PDGFC (132519604): platelet derived growth factor C/D [K05450]
  PDGFD (132525374): platelet derived growth factor C/D [K05450]
  KITLG (132528884): KIT ligand [K05461]
  FYN (132530843): tyrosine-protein kinase Fyn [K05703; EC 2.7.10.2]
  SYK (132523000): spleen tyrosine kinase [K05855; EC 2.7.10.2]
  PLCB4 (132504838): phosphatidylinositol phospholipase C, beta [K05858; EC 3.1.4.11]
  PLCB1 (132505000): phosphatidylinositol phospholipase C, beta [K05858; EC 3.1.4.11]
  PLCB2 (132519210): phosphatidylinositol phospholipase C, beta [K05858; EC 3.1.4.11]
  PLCB3 (132525685): phosphatidylinositol phospholipase C, beta [K05858; EC 3.1.4.11]
  PLCG2 (132509732): phosphatidylinositol phospholipase C, gamma-2 [K05859; EC 3.1.4.11]
  PTK2B (132523892): focal adhesion kinase 2 [K05871; EC 2.7.10.2]
  SHC1 (132513092): SHC-transforming protein 1 [K06279]
  MTOR (132515236): serine/threonine-protein kinase mTOR [K07203; EC 2.7.11.1]
  TSC1 (132523251): tuberous sclerosis 1 [K07206]
  TSC2 (132506371): (RefSeq) tuberin isoform X1 [K07207]
  RHEB (132524443): Ras homolog enriched in brain [K07208]
  132527839: Ras homolog enriched in brain [K07208]
  132515353: tyrosine-protein phosphatase non-receptor type 11-like [K07293; EC 3.1.3.48]
  PTPN11 (132532172): (RefSeq) tyrosine-protein phosphatase non-receptor type 11 isoform X1 [K07293; EC 3.1.3.48]
  KRAS (132529771): GTPase KRas [K07827]
  NRAS (132514489): GTPase NRas [K07828]
  RRAS (132510244): Ras-related protein R-Ras [K07829]
  RRAS2 (132525987): Ras-related protein R-Ras2 [K07830]
  MRAS (132520914): Ras-related protein M-Ras [K07831]
  RALA (132524846): Ras-related protein Ral-A [K07834]
  RALB (132522456): Ras-related protein Ral-B [K07835]
  132511677: ADP-ribosylation factor 1/2 [K07937]
  ARF1 (132517380): ADP-ribosylation factor 1/2 [K07937]
  ARF6 (132516481): ADP-ribosylation factor 6 [K07941]
  FCER1G (132511487): high affinity immunoglobulin epsilon receptor subunit gamma [K07983]
  RAPGEF3 (132529646): Rap guanine nucleotide exchange factor 3 [K08014]
  ADCY1 (132524394): adenylate cyclase 1 [K08041; EC 4.6.1.1]
  ADCY2 (132518802): adenylate cyclase 2 [K08042; EC 4.6.1.1]
  ADCY3 (132531722): adenylate cyclase 3 [K08043; EC 4.6.1.1]
  ADCY4 (132517370): adenylate cyclase 4 [K08044; EC 4.6.1.1]
  ADCY5 (132521144): adenylate cyclase 5 [K08045; EC 4.6.1.1]
  ADCY6 (132529628): adenylate cyclase 6 [K08046; EC 4.6.1.1]
  ADCY7 (132509861): adenylate cyclase 7 [K08047; EC 4.6.1.1]
  ADCY8 (132507816): adenylate cyclase 8 [K08048; EC 4.6.1.1]
  ADCY9 (132504928): adenylate cyclase 9 [K08049; EC 4.6.1.1]
  FCER1A (132515903): high affinity immunoglobulin epsilon receptor subunit alpha [K08089]
  132525144: high affinity immunoglobulin epsilon receptor subunit beta [K08090]
  GAB2 (132526195): GRB2-associated-binding protein 2 [K08091]
  LPAR5 (132529194): lysophosphatidic acid receptor 5 [K08390]
  132523244: ral guanine nucleotide dissociation stimulator [K08732]
  GAB1 (132519687): GRB2-associated-binding protein 1 [K09593]
  AGT (132507062): angiotensinogen [K09821]
  CXCL8 (132519295): interleukin 8 [K10030]
  AGPAT2 (132523208): lysophosphatidate acyltransferase [K13509; EC 2.3.1.51]
  AGPAT1 (132527451): lysophosphatidate acyltransferase [K13509; EC 2.3.1.51]
  AGPAT3 (132521371): lysophosphatidic acid acyltransferase / lysophosphatidylinositol acyltransferase [K13523; EC 2.3.1.51, 2.3.1.-]
  PLA2G4A (132515781): cytosolic phospholipase A2 [K16342; EC 3.1.1.4]
  132519755: cytosolic phospholipase A2 [K16342; EC 3.1.1.4]
  PLA2G4E (132519779): cytosolic phospholipase A2 [K16342; EC 3.1.1.4]
  PLA2G4F (132519786): cytosolic phospholipase A2 [K16342; EC 3.1.1.4]
  PLA2G4D (132519800): cytosolic phospholipase A2 [K16342; EC 3.1.1.4]
  PDGFB (132528641): platelet-derived growth factor subunit B [K17386]
  SHC2 (132517863): SHC-transforming protein 2 [K17447]
  SHC3 (132522995): SHC-transforming protein 3 [K17448]
  SHC4 (132520784): SHC-transforming protein 4 [K17449]
  CYTH3 (132504794): cytohesin [K18441]
  CYTH2 (132510408): cytohesin [K18441]
  CYTH1 (132510670): cytohesin [K18441]
  CYTH4 (132528648): cytohesin [K18441]
  AGPAT5 (132512627): lysophosphatidiate acyltransferase [K19007; EC 2.3.1.51]
  PIK3CG (132524378): phosphatidylinositol-4,5-bisphosphate 3-kinase catalytic subunit gamma [K21289; EC 2.7.1.153]
  PIK3R6 (132510912): phosphoinositide-3-kinase regulatory subunit 5/6 [K21290]
  PIK3R5 (132511126): phosphoinositide-3-kinase regulatory subunit 5/6 [K21290]
  DNM2 (132517622): dynamin 2 [K23484; EC 3.6.5.5]
